A KEGG organism pathway
Organism: Nitrosopumilus piranensis (Prokaryotes > Archaea > Nitrososphaerota > Nitrosopumilus)
Derived from the reference map by orthology, which does not show that the pathway is active here.
Only part of this genome's gene assignments is listed here.

## Reactions
dTDP-4-oxo-6-deoxy-D-glucose <=> dTDP-4-dehydro-beta-L-rhamnose (R06514, EC 5.1.3.13). Catalysed by dTDP-4-dehydrorhamnose 3,5-epimerase: rfbC (NPIRD3C_0057).
dTDP-4-dehydro-beta-L-rhamnose => dTDP-L-rhamnose. dTDP-L-rhamnose + NADP+ <=> dTDP-4-dehydro-beta-L-rhamnose + NADPH + H+ (R02777, EC 1.1.1.133). Catalysed by dTDP-4-dehydrorhamnose reductase: NPIRD3C_0049.

Name of this pathway: Polyketide sugar unit biosynthesis - Nitrosopumilus piranensis
KEGG pathway nid00523
Class: Metabolism > Metabolism of terpenoids and polyketides
